A KEGG organism pathway
Organism: Mycolicibacterium chubuense (Prokaryotes > Bacteria > Actinomycetota > Mycolicibacterium)
Derived from the reference map by orthology, which does not show that the pathway is active here.

Reaction sequence 1:
(1) Pyruvate => (S)-2-Acetolactate. (S)-2-Acetolactate + CO2 <=> 2 Pyruvate (R00226, EC 2.2.1.6). Catalysed by acetolactate synthase I/II/III large subunit: Mycch_0978, Mycch_1839, Mycch_4335, Mycch_4573; acetolactate synthase I/III small subunit: Mycch_1840.
(2) (S)-2-Acetolactate <=> 3-Hydroxy-3-methyl-2-oxobutanoic acid (R05071, EC 1.1.1.86). Catalysed by ketol-acid reductoisomerase: Mycch_1841.
(3) 3-Hydroxy-3-methyl-2-oxobutanoic acid <=> (R)-2,3-Dihydroxy-3-methylbutanoate. (R)-2,3-Dihydroxy-3-methylbutanoate + NADP+ <=> 3-Hydroxy-3-methyl-2-oxobutanoic acid + NADPH + H+ (R04440, EC 1.1.1.86). Catalysed by ketol-acid reductoisomerase: Mycch_1841.
- Alternative to steps 2-3: (S)-2-Acetolactate => (R)-2,3-Dihydroxy-3-methylbutanoate. (R)-2,3-Dihydroxy-3-methylbutanoate + NADP+ <=> (S)-2-Acetolactate + NADPH + H+ (R04439, EC 1.1.1.86). Catalysed by ketol-acid reductoisomerase: Mycch_1841.
(4) (R)-2,3-Dihydroxy-3-methylbutanoate => 3-Methyl-2-oxobutanoic acid. (R)-2,3-Dihydroxy-3-methylbutanoate <=> 3-Methyl-2-oxobutanoic acid + H2O (R04441, EC 4.2.1.9). Catalysed by dihydroxy-acid dehydratase: Mycch_0158.
(5) 3-Methyl-2-oxobutanoic acid => L-Valine. L-Valine + 2-Oxoglutarate <=> 3-Methyl-2-oxobutanoic acid + L-Glutamate (R01214, EC 2.6.1.42). Catalysed by branched-chain amino acid aminotransferase: Mycch_3213, Mycch_3920.
(6) New starting compound: 2-Oxobutanoate => (S)-2-Aceto-2-hydroxybutanoate. Pyruvate + 2-Oxobutanoate <=> (S)-2-Aceto-2-hydroxybutanoate + CO2 (R08648, EC 2.2.1.6). Catalysed by acetolactate synthase I/II/III large subunit: Mycch_0978, Mycch_1839, Mycch_4335, Mycch_4573; acetolactate synthase I/III small subunit: Mycch_1840.
(7) (S)-2-Aceto-2-hydroxybutanoate <=> (R)-3-Hydroxy-3-methyl-2-oxopentanoate (R05069, EC 1.1.1.86). Catalysed by ketol-acid reductoisomerase: Mycch_1841.
(8) (R)-3-Hydroxy-3-methyl-2-oxopentanoate <=> (R)-2,3-Dihydroxy-3-methylpentanoate. (R)-2,3-Dihydroxy-3-methylpentanoate + NADP+ <=> (R)-3-Hydroxy-3-methyl-2-oxopentanoate + NADPH + H+ (R05068, EC 1.1.1.86). Catalysed by ketol-acid reductoisomerase: Mycch_1841.
(9) (R)-2,3-Dihydroxy-3-methylpentanoate => (S)-3-Methyl-2-oxopentanoic acid. (R)-2,3-Dihydroxy-3-methylpentanoate <=> (S)-3-Methyl-2-oxopentanoic acid + H2O (R05070, EC 4.2.1.9). Catalysed by dihydroxy-acid dehydratase: Mycch_0158.
(10) (S)-3-Methyl-2-oxopentanoic acid => L-Isoleucine. L-Isoleucine + 2-Oxoglutarate <=> (S)-3-Methyl-2-oxopentanoic acid + L-Glutamate (R02199, EC 2.6.1.42). Catalysed by branched-chain amino acid aminotransferase: Mycch_3213, Mycch_3920.

Reaction sequence 2:
(1) 3-Methyl-2-oxobutanoic acid + Acetyl-CoA => alpha-Isopropylmalate. alpha-Isopropylmalate + CoA <=> Acetyl-CoA + 3-Methyl-2-oxobutanoic acid + H2O (R01213, EC 2.3.3.13). Catalysed by 2-isopropylmalate synthase: Mycch_4850.
(2) alpha-Isopropylmalate <=> (2R,3S)-3-Isopropylmalate. alpha-Isopropylmalate <=> 2-Isopropylmaleate + H2O (R03968, EC 4.2.1.33). Catalysed by 3-isopropylmalate/(R)-2-methylmalate dehydratase large subunit: Mycch_1853; 3-isopropylmalate/(R)-2-methylmalate dehydratase small subunit: Mycch_1854. Then: (2R,3S)-3-Isopropylmalate <=> 2-Isopropylmaleate + H2O (R04001, EC 4.2.1.33). Catalysed by 3-isopropylmalate/(R)-2-methylmalate dehydratase large subunit: Mycch_1853; 3-isopropylmalate/(R)-2-methylmalate dehydratase small subunit: Mycch_1854.
(3) (2R,3S)-3-Isopropylmalate => 4-Methyl-2-oxopentanoate. (2R,3S)-3-Isopropylmalate + NAD+ <=> (2S)-2-Isopropyl-3-oxosuccinate + NADH + H+ (R04426, EC 1.1.1.85). Catalysed by 3-isopropylmalate dehydrogenase: Mycch_1845. Then: 4-Methyl-2-oxopentanoate + CO2 <=> (2S)-2-Isopropyl-3-oxosuccinate (R01652). Non-enzymatic.

Reaction sequence 3 (genes listed for only part of it):
(1) Pyruvate => (R)-2-Methylmalate. Reaction R07399. No gene is listed for this step.
(2) (R)-2-Methylmalate => 2-Methylmaleate. (R)-2-Methylmalate <=> 2-Methylmaleate + H2O (R03896, EC 4.2.1.35). Catalysed by 3-isopropylmalate/(R)-2-methylmalate dehydratase large subunit: Mycch_1853; 3-isopropylmalate/(R)-2-methylmalate dehydratase small subunit: Mycch_1854.
(3) 2-Methylmaleate => D-erythro-3-Methylmalate. 2-Methylmaleate + H2O <=> D-erythro-3-Methylmalate (R03898, EC 4.2.1.35). Catalysed by 3-isopropylmalate/(R)-2-methylmalate dehydratase large subunit: Mycch_1853; 3-isopropylmalate/(R)-2-methylmalate dehydratase small subunit: Mycch_1854.
(4) D-erythro-3-Methylmalate => 2-Oxobutanoate. 2-Oxobutanoate + CO2 + NADH + H+ <=> D-erythro-3-Methylmalate + NAD+ (R00994, EC 1.1.1.85). Catalysed by 3-isopropylmalate dehydrogenase: Mycch_1845.

Further reactions:
- L-Threonine => 2-Oxobutanoate. L-Threonine <=> 2-Oxobutanoate + Ammonia (R00996, EC 4.3.1.19). Catalysed by threonine dehydratase: Mycch_2505, Mycch_2860.
- 3-Methyl-2-oxobutanoic acid <=> L-Valine. L-Valine + Pyruvate <=> 3-Methyl-2-oxobutanoic acid + L-Alanine (R01215, EC 2.6.1.66). Catalysed by alanine-synthesizing transaminase: Mycch_0394.
- L-Leucine <=> 4-Methyl-2-oxopentanoate. L-Leucine + 2-Oxoglutarate <=> 4-Methyl-2-oxopentanoate + L-Glutamate (R01090, EC 2.6.1.42). Catalysed by branched-chain amino acid aminotransferase: Mycch_3213, Mycch_3920.

Name of this pathway: Valine, leucine and isoleucine biosynthesis - Mycolicibacterium chubuense
KEGG pathway mcb00290
Class: Metabolism > Amino acid metabolism

Modules complete in this genome:
- Valine/isoleucine biosynthesis, pyruvate => valine / 2-oxobutanoate => isoleucine (M00019)
- Isoleucine biosynthesis, threonine => 2-oxobutanoate => isoleucine (M00570)
- Leucine biosynthesis, 2-oxoisovalerate => 2-oxoisocaproate (M00432)
